Photosynthesis > photophosphorylation > photosystem II > LHC-II complex
Prasinoderma coloniale, MapMan bin assignment (PLAZA 5.0)

Identifier: 1.1.1.1
Parent bin: Photosynthesis > photophosphorylation > photosystem II
Child terms with annotated genes: Photosynthesis > photophosphorylation > photosystem II > LHC-II complex > component LHCb1/2/3 (1); Photosynthesis > photophosphorylation > photosystem II > LHC-II complex > component LHCb4 (1)

Photosynthesis > photophosphorylation > photosystem II > LHC-II complex > component LHCb1/2/3 (1):
- PRCOL_00005945

Photosynthesis > photophosphorylation > photosystem II > LHC-II complex > component LHCb4 (1):
PRCOL_00003936
